A KEGG organism pathway
Organism: Megalodesulfovibrio gigas (Prokaryotes > Bacteria > Thermodesulfobacteriota > Megalodesulfovibrio)
Derived from the reference map by orthology, which does not show that the pathway is active here.

Reaction sequence 1:
Step 1: L-Glutamate => N-Acetyl-L-glutamate. Acetyl-CoA + L-Glutamate <=> CoA + N-Acetyl-L-glutamate (R00259, EC 2.3.1.1). Catalysed by amino-acid N-acetyltransferase: DGI_3463; glutamate N-acetyltransferase / amino-acid N-acetyltransferase: DGI_0136.
Step 2: N-Acetyl-L-glutamate => N-Acetyl-L-glutamate 5-phosphate. ATP + N-Acetyl-L-glutamate <=> ADP + N-Acetyl-L-glutamate 5-phosphate (R02649, EC 2.7.2.8). Catalysed by acetylglutamate kinase: DGI_2113.
Step 3: N-Acetyl-L-glutamate 5-phosphate => N-Acetyl-L-glutamate 5-semialdehyde. N-Acetyl-L-glutamate 5-semialdehyde + Orthophosphate + NADP+ <=> N-Acetyl-L-glutamate 5-phosphate + NADPH + H+ (R03443, EC 1.2.1.38). Catalysed by N-acetyl-gamma-glutamyl-phosphate reductase: argC (DGI_0674).
Step 4: N-Acetyl-L-glutamate 5-semialdehyde => N-Acetylornithine. N-Acetylornithine + 2-Oxoglutarate <=> N-Acetyl-L-glutamate 5-semialdehyde + L-Glutamate (R02283, EC 2.6.1.11). Catalysed by acetylornithine/N-succinyldiaminopimelate aminotransferase: DGI_2155.
Step 5: N-Acetylornithine <=> L-Ornithine. N-Acetylornithine + L-Glutamate <=> L-Ornithine + N-Acetyl-L-glutamate (R02282, EC 2.3.1.35). Catalysed by glutamate N-acetyltransferase / amino-acid N-acetyltransferase: DGI_0136.

Reaction sequence 2:
Step 1: Carbamoyl phosphate + L-Ornithine => L-Citrulline. Carbamoyl phosphate + L-Ornithine <=> Orthophosphate + L-Citrulline (R01398, EC 2.1.3.3). Catalysed by ornithine carbamoyltransferase: argF (DGI_2162).
Step 2: L-Citrulline + L-Aspartate => N-(L-Arginino)succinate. ATP + L-Citrulline + L-Aspartate <=> AMP + Diphosphate + N-(L-Arginino)succinate (R01954, EC 6.3.4.5). Catalysed by argininosuccinate synthase: argG (DGI_2161).
Step 3: N-(L-Arginino)succinate => L-Arginine + Fumarate. N-(L-Arginino)succinate <=> Fumarate + L-Arginine (R01086, EC 4.3.2.1). Catalysed by argininosuccinate lyase: DGI_2160.

Reaction sequence 3 (genes listed for only part of it):
Step 1: Ammonia => L-Glutamine. ATP + L-Glutamate + Ammonia <=> ADP + Orthophosphate + L-Glutamine (R00253, EC 6.3.1.2). Catalysed by glutamine synthetase: glnN (DGI_0792), DGI_1150, DGI_1257.
Step 2: L-Glutamine => Carbamoyl phosphate. 2 ATP + L-Glutamine + HCO3- + H2O <=> 2 ADP + Orthophosphate + L-Glutamate + Carbamoyl phosphate (R00575, EC 6.3.5.5). Catalysed by carbamoyl-phosphate synthase large subunit: DGI_0189; carbamoyl-phosphate synthase small subunit: carA (DGI_0743).
Step 3: Carbamoyl phosphate => L-Citrulline. Reaction R01398 (argF), as in step 1 of reaction sequence 2.
Step 4: L-Citrulline => N-(L-Arginino)succinate. Reaction R01954 (argG), as in step 2 of reaction sequence 2.
Step 5: N-(L-Arginino)succinate => L-Arginine. Reaction R01086 (DGI_2160), as in step 3 of reaction sequence 2.
Step 6: L-Arginine => CO2 + Ammonia. Reaction R13308. No gene is listed for this step.

Further reactions:
  L-Glutamine => Ammonia. L-Glutamine + H2O <=> L-Glutamate + Ammonia (R00256, EC 3.5.1.2, 6.3.5.5). Catalysed by carbamoyl-phosphate synthase large subunit: DGI_0189; carbamoyl-phosphate synthase small subunit: carA; phosphoribosylformylglycinamidine synthase subunit PurQ / glutaminase: DGI_2422.
  2-Oxoglutarate => L-Glutamate. L-Aspartate + 2-Oxoglutarate <=> Oxaloacetate + L-Glutamate (R00355, EC 2.6.1.1). Catalysed by aspartate aminotransferase: aspB (DGI_0878); aspartate aminotransferase: DGI_1654.

Compounds on the reference map, across all species:
CO2; Ammonia; L-Glutamate; 2-Oxoglutarate; L-Aspartate; L-Arginine; L-Glutamine; L-Ornithine; Urea; Fumarate; Carbamoyl phosphate; L-Citrulline; N-Acetylornithine; N-Acetyl-L-glutamate; Urea-1-carboxylate; N-Acetyl-L-glutamate 5-semialdehyde; N-(L-Arginino)succinate; N-Acetyl-L-glutamate 5-phosphate; N-Acetyl-L-citrulline; LysW-L-glutamate; LysW-L-glutamyl 5-phosphate; LysW-L-glutamate 5-semialdehyde; LysW-L-ornithine

This pathway is Arginine biosynthesis - Megalodesulfovibrio gigas.
KEGG pathway dgg00220
Class: Metabolism > Amino acid metabolism

Modules complete in this genome:
  Ornithine biosynthesis, glutamate => ornithine (M00028)
  Arginine biosynthesis, ornithine => arginine (M00844)

Related pathways:
  Citrate cycle (TCA cycle); Pyrimidine metabolism; Alanine, aspartate and glutamate metabolism; Arginine and proline metabolism; D-Amino acid metabolism; Nitrogen metabolism
